Organism: Oryza alta
Source: MapMan bin assignment (PLAZA 5.0)

Genes assigned to this bin (2):
- GWHGAZTO046059
- GWHGAZTO032076

MapMan bin: Protein homeostasis > ubiquitin-proteasome system > ubiquitin-fold protein conjugation > Cullin-based ubiquitylation complexes > CUL3-BTB E3 ubiquitin ligase complexes > BTB/POZ substrate adaptor activities > substate adaptor (BPH1)
Identifier: 19.2.2.8.2.2.5
Parent bin: Protein homeostasis > ubiquitin-proteasome system > ubiquitin-fold protein conjugation > Cullin-based ubiquitylation complexes > CUL3-BTB E3 ubiquitin ligase complexes > BTB/POZ substrate adaptor activities
